Alanine and Aspartate Metabolism in Arenibacter certesii DSM 19833
Subsystem of EMBL GEMs Arenibacter certesii DSM 19833, a genome-scale metabolic model of Arenibacter certesii DSM 19833. It holds 8 reactions and 11 genes.
The model file names no subsystems; reactions are grouped by the subsystem or pathway that their identifiers have in BiGG, VMH, KEGG or MetaCyc, so a group may be only a fragment of its pathway.

reaction | equation | compartment | EC | gene rule | PMID
ALAR: Alanine racemase | L-Alanine <=> D-Alanine | cytosol | 5.1.1.1 | WP_026811847.1 | -
DAAD: D-Amino acid dehydrogenase | D-Alanine + FAD + H2O => FADH2 + Ammonium + Pyruvate | cytosol | 1.4.99.1 | WP_026812597.1 | -
ALATA_L: L-alanine transaminase | 2-Oxoglutarate + L-Alanine <=> L-Glutamate + Pyruvate | cytosol | 2.6.1.2 | WP_026813543.1 or WP_026813786.1 | -
ASPTA: Aspartate transaminase | 2-Oxoglutarate + L-Aspartate <=> L-Glutamate + Oxaloacetate | cytosol | 2.6.1.1 | WP_026812169.1 or WP_026813543.1 or WP_026813606.1 or WP_026813786.1 or WP_026814457.1 | -
ASNNpp: L-asparaginase | L-Asparagine + H2O => L-Aspartate + Ammonium | periplasm | 3.5.1.38 | WP_026812540.1 | -
ASNN: L-asparaginase | L-Asparagine + H2O => L-Aspartate + Ammonium | cytosol | 3.5.1.38 | WP_026812522.1 or WP_026812540.1 | -
ASNS1: Asparagine synthase (glutamine-hydrolysing) | L-Aspartate + ATP + L-Glutamine + H2O => AMP + L-Asparagine + L-Glutamate + H+ + Diphosphate | cytosol | 6.3.5.4 | WP_026811980.1 | -
ASNS2: Asparagine synthetase | L-Aspartate + ATP + Ammonium => AMP + L-Asparagine + H+ + Diphosphate | cytosol | 6.3.1.1 | WP_026813211.1 | -